Iron-sulfur cluster biosynthesis in Atopomonas hussainii

Class: Cofactor biosynthesis. Proteins placed by automatic annotation (unreviewed entries).

Member: cysteine desulfurase (EC 2.8.1.7). Genes: iscS (SAMN05216214_10533, A0A1H7JUS0)
  (sulfur carrier)-H + L-cysteine = (sulfur carrier)-SH + L-alanine [RHEA:43892]
